Glycine, serine and threonine metabolism - Elusimicrobium minutum
KEGG pathway emi00260
Organism: Elusimicrobium minutum (Prokaryotes > Bacteria > Elusimicrobiota > Elusimicrobium)
Derived from the reference map by orthology, which does not show that the pathway is active here.
Class: Metabolism > Amino acid metabolism

Serine is derived from 3-phospho-D-glycerate, an intermediate of glycolysis, and glycine is derived from serine. Threonine is an essential amino acid, which animals cannot synthesize. In bacteria and plants, threonine is derived from aspartate.

Threonine biosynthesis, aspartate => homoserine => threonine (module M00018, complete in this genome)
(1) L-Aspartate => 4-Phospho-L-aspartate. ATP + L-Aspartate <=> ADP + 4-Phospho-L-aspartate (R00480, EC 2.7.2.4). Catalysed by aspartate kinase: Emin_0034.
(2) 4-Phospho-L-aspartate => L-Aspartate 4-semialdehyde. L-Aspartate 4-semialdehyde + Orthophosphate + NADP+ <=> 4-Phospho-L-aspartate + NADPH + H+ (R02291, EC 1.2.1.11). Catalysed by aspartate-semialdehyde dehydrogenase: Emin_0035.
(3) L-Aspartate 4-semialdehyde <=> L-Homoserine. L-Homoserine + NAD+ <=> L-Aspartate 4-semialdehyde + NADH + H+ (R01773, EC 1.1.1.3). Catalysed by homoserine dehydrogenase: Emin_0284, Emin_0860. Alternatively: L-Homoserine + NADP+ <=> L-Aspartate 4-semialdehyde + NADPH + H+ (R01775, EC 1.1.1.3). Catalysed by homoserine dehydrogenase: Emin_0284, Emin_0860.
(4) L-Homoserine => O-Phospho-L-homoserine. ATP + L-Homoserine <=> ADP + O-Phospho-L-homoserine (R01771, EC 2.7.1.39). Catalysed by homoserine kinase type II: Emin_0858.
(5) O-Phospho-L-homoserine => L-Threonine. O-Phospho-L-homoserine + H2O <=> L-Threonine + Orthophosphate (R01466, EC 4.2.3.1). Catalysed by threonine synthase: Emin_0859, Emin_1229.

Glycine cleavage system (module M00621, complete in this genome)
(1) Glycine + Lipoylprotein <=> [Protein]-S8-aminomethyldihydrolipoyllysine + CO2 (R03425, EC 1.4.4.2). Catalysed by glycine cleavage system P protein (glycine dehydrogenase) subunit 1: Emin_1352; glycine cleavage system P protein (glycine dehydrogenase) subunit 2: Emin_1351.
(2) [Protein]-S8-aminomethyldihydrolipoyllysine + Tetrahydrofolate <=> Dihydrolipoylprotein + 5,10-Methylenetetrahydrofolate + Ammonia (R04125, EC 2.1.2.10). Catalysed by glycine cleavage system T protein (aminomethyltransferase): Emin_1354.
(3) Dihydrolipoylprotein => Lipoylprotein. Dihydrolipoylprotein + NAD+ <=> Lipoylprotein + NADH + H+ (R03815, EC 1.8.1.4). Catalysed by dihydrolipoyl dehydrogenase: Emin_1363.
(4) From the substrate of step 2: Glycine + Tetrahydrofolate => Ammonia + 5,10-Methylenetetrahydrofolate. Glycine + Tetrahydrofolate + NAD+ <=> 5,10-Methylenetetrahydrofolate + Ammonia + CO2 + NADH + H+ (R01221, EC 1.4.1.27). Catalysed by glycine cleavage system P protein (glycine dehydrogenase) subunit 1: Emin_1352; glycine cleavage system P protein (glycine dehydrogenase) subunit 2: Emin_1351; dihydrolipoyl dehydrogenase: Emin_1363; glycine cleavage system T protein (aminomethyltransferase): Emin_1354; glycine cleavage system H protein: Emin_1353.

Further reactions
- Glycine <=> L-Serine. 5,10-Methylenetetrahydrofolate + Glycine + H2O <=> Tetrahydrofolate + L-Serine (R00945, EC 2.1.2.1). Catalysed by glycine hydroxymethyltransferase: Emin_1463.
- L-Serine => Pyruvate. L-Serine <=> Pyruvate + Ammonia (R00220, EC 4.3.1.17). Catalysed by L-serine dehydratase: Emin_1327.
- 3-Phosphonooxypyruvate <=> O-Phospho-L-serine. O-Phospho-L-serine + 2-Oxoglutarate <=> 3-Phosphonooxypyruvate + L-Glutamate (R04173, EC 2.6.1.52). Catalysed by phosphoserine aminotransferase: Emin_0711.
- Glycine <=> L-2-Amino-3-oxobutanoic acid. Acetyl-CoA + Glycine <=> CoA + L-2-Amino-3-oxobutanoic acid (R00371, EC 2.3.1.29). Catalysed by glycine C-acetyltransferase: Emin_0147.
- L-Threonine => L-2-Amino-3-oxobutanoic acid. L-Threonine + NAD+ <=> L-2-Amino-3-oxobutanoic acid + NADH + H+ (R01465, EC 1.1.1.103). Catalysed by threonine 3-dehydrogenase: Emin_0146.
- L-Serine => Phosphatidylserine. CDP-diacylglycerol + L-Serine <=> CMP + Phosphatidylserine (R01800, EC 2.7.8.8). Catalysed by CDP-diacylglycerol---serine O-phosphatidyltransferase: Emin_0117.
- L-Serine => L-Tryptophan. L-Serine + Indoleglycerol phosphate <=> L-Tryptophan + D-Glyceraldehyde 3-phosphate + H2O (R02722, EC 4.2.1.20). Catalysed by tryptophan synthase beta chain: Emin_0551.
- D-Glycerate => 2-Phospho-D-glycerate. D-Glycerate + ATP <=> 2-Phospho-D-glycerate + ADP (R08572, EC 2.7.1.165). Catalysed by glycerate 2-kinase: Emin_0423.
- 2-Phospho-D-glycerate <=> 3-Phospho-D-glycerate (R01518, EC 5.4.2.11, 5.4.2.12). Catalysed by 2,3-bisphosphoglycerate-dependent phosphoglycerate mutase: Emin_0287; 2,3-bisphosphoglycerate-independent phosphoglycerate mutase: Emin_1340.

Modules complete in this genome
- Threonine biosynthesis, aspartate => homoserine => threonine (M00018)
- Glycine cleavage system (M00621)
